# Starch and sucrose metabolism - Allostella sp. ATCC 35155
KEGG pathway stel00500
Organism: Allostella sp. ATCC 35155 (Prokaryotes > Bacteria > Alphaproteobacteria > Allostella)
Projected from a reference pathway through KEGG orthologs, so not all of it need apply to this organism.
Class: Metabolism > Carbohydrate metabolism

Trehalose biosynthesis, D-glucose-1P => trehalose (module M00565, partly present)
(1) D-Glucose 1-phosphate => ADP-glucose. Reaction R00948. No gene is listed for this step.
(2) ADP-glucose => Amylose. Reaction R02421. No gene is listed for this step.
(3) Amylose <=> Starch (R02110, EC 2.4.1.18). Catalysed by 1,4-alpha-glucan branching enzyme: glgB1 (STAQ_16030).
(4) Starch => Maltodextrin. Starch + n H2O <=> (n+1) Maltodextrin (R11261, EC 3.2.1.68). Catalysed by isoamylase: STAQ_16020.
(5) Maltodextrin <=> 1-alpha-D-[(1->4)-alpha-D-Glucosyl](n-1)-alpha-D-glucopyranoside (R01824, EC 5.4.99.15). Catalysed by (1->4)-alpha-D-glucan 1-alpha-D-glucosylmutase: glgY (STAQ_15990).
(6) 1-alpha-D-[(1->4)-alpha-D-Glucosyl](n-1)-alpha-D-glucopyranoside => alpha,alpha-Trehalose. 1-alpha-D-[(1->4)-alpha-D-Glucosyl](n-1)-alpha-D-glucopyranoside + H2O <=> alpha,alpha-Trehalose + Maltodextrin (R11256, EC 3.2.1.141). Catalysed by maltooligosyltrehalose trehalohydrolase: STAQ_16010.

Further reactions
D-Glucose 1-phosphate => UDP-glucose. UTP + D-Glucose 1-phosphate <=> Diphosphate + UDP-glucose (R00289, EC 2.7.7.9). Catalysed by UTP--glucose-1-phosphate uridylyltransferase: STAQ_25780.
Starch => D-Glucose 1-phosphate. Starch + Orthophosphate <=> Amylose + D-Glucose 1-phosphate (R02111, EC 2.4.1.1). Catalysed by 4-alpha-glucanotransferase: malQ (STAQ_16000).
D-Glucose 1-phosphate => CDP-glucose. CTP + D-Glucose 1-phosphate <=> Diphosphate + CDP-glucose (R00956, EC 2.7.7.33). Catalysed by glucose-1-phosphate cytidylyltransferase: STAQ_45220.
D-Glucose => D-Glucose 6-phosphate. ATP + D-Glucose <=> ADP + D-Glucose 6-phosphate (R00299, EC 2.7.1.2). Catalysed by glucokinase: glk (STAQ_24720).
D-Glucose 6-phosphate <=> D-Fructose 6-phosphate (R00771, EC 5.3.1.9). Catalysed by glucose-6-phosphate isomerase: pgi (STAQ_47820).
UDP-glucose + D-Glucose 6-phosphate => alpha,alpha'-Trehalose 6-phosphate. UDP-glucose + alpha-D-Glucose 6-phosphate <=> UDP + alpha,alpha'-Trehalose 6-phosphate (R02737, EC 2.4.1.15). Catalysed by trehalose 6-phosphate synthase: STAQ_25940.
alpha,alpha'-Trehalose 6-phosphate => alpha,alpha-Trehalose. alpha,alpha'-Trehalose 6-phosphate + H2O <=> alpha,alpha-Trehalose + Orthophosphate (R02778, EC 3.1.3.12). Catalysed by trehalose 6-phosphate phosphatase: otsB (STAQ_25960).
alpha-Maltose 1-phosphate => Amylose. alpha-Maltose 1-phosphate + Amylose(n) <=> Orthophosphate + Amylose(n+2) (R09994, EC 2.4.99.16). Catalysed by starch synthase (maltosyl-transferring): STAQ_16050.
Cellobiose => D-Glucose. Cellobiose + H2O <=> 2 D-Glucose (R00306, EC 3.2.1.21). Catalysed by beta-glucosidase: STAQ_38650.
Cellodextrin => Cellobiose + D-Glucose. Cellodextrin + (n-2) H2O <=> (n-2) D-Glucose + Cellobiose (R02887, EC 3.2.1.21). Catalysed by beta-glucosidase: STAQ_38650.
Starch <=> Dextrin + Maltose (R02112, EC 3.2.1.1). Catalysed by maltose alpha-D-glucosyltransferase / alpha-amylase: STAQ_16040.
Maltose => D-Glucose. Maltose + H2O <=> 2 D-Glucose (R00028, EC 3.2.1.20). Catalysed by alpha-glucosidase: STAQ_10760, aglA_1 (STAQ_21210), aglA_2 (STAQ_21220).
Maltose <=> alpha,alpha-Trehalose (R01557, EC 5.4.99.16). Catalysed by maltose alpha-D-glucosyltransferase / alpha-amylase: STAQ_16040.
Maltose => D-Glucose + Amylose. Amylose + n D-Glucose <=> n Maltose (R05196, EC 2.4.1.25). Catalysed by 4-alpha-glucanotransferase: malQ.
Maltodextrin => Maltose. Maltodextrin + H2O <=> Maltose (R11262, EC 3.2.1.1). Catalysed by maltose alpha-D-glucosyltransferase / alpha-amylase: STAQ_16040.
Sucrose => D-Glucose + D-Fructose. Sucrose + H2O <=> D-Fructose + D-Glucose (R00801, EC 3.2.1.20). Catalysed by alpha-glucosidase: STAQ_10760, aglA_1, aglA_2.
D-Fructose => D-Fructose 6-phosphate. ATP + D-Fructose <=> ADP + D-Fructose 6-phosphate (R00760, EC 2.7.1.4). Catalysed by fructokinase: STAQ_19600.
beta-D-Glucoside => D-Glucose. beta-D-Glucoside + H2O <=> D-Glucose + ROH (R03527, EC 3.2.1.21). Catalysed by beta-glucosidase: STAQ_38650.
